One subsystem of AGORA2 Lactobacillus algidus CMTALT10, a genome-scale metabolic model of Lactobacillus algidus CMTALT10, version 2.01: 46 reactions and 27 genes.
Reactions are grouped by the subsystem they have in other AGORA2 strains.

reaction | equation | compartment | EC | gene rule | PMID
Adenylate Kinase | AMP + ATP <=> 2 ADP | cytoplasm | 2.7.4.3 | LALCM10_RS04205 | -
ADPribose Diphosphatase | ADPribose + Water => AMP + 2 proton + alpha-D-Ribose 5-phosphate | cytoplasm | 3.6.1.13 | LALCM10_RS02330 | -
3, 5-Bisphosphate Nucleotidase | Water + adenosine 3,5-bismonophosphate(4-) => AMP + hydrogenphosphate | cytoplasm | 3.1.3.7, 3.1.3.97 | - | -
ATPcytidine 5-Phosphotransferase | ATP + Cytidine => ADP + CMP + proton | cytoplasm | 2.7.1.213, 2.7.1.48 | LALCM10_RS03765 | -
cytidine kinase (GTP) | Cytidine + GTP => CMP + GDP + proton | cytoplasm | 2.7.1.213, 2.7.1.48 | LALCM10_RS03765 | -
ITPcytidine 5-phosphotransferase | Cytidine + ITP(3-) => CMP + proton + IDP(3-) | cytoplasm | 2.7.4.14 | LALCM10_RS01550 | -
Cytidylate Kinase (CMP) | ATP + CMP <=> ADP + CDP | cytoplasm | 2.7.4.14, 2.7.4.25 | LALCM10_RS01550 | -
Nucleoside-Diphosphate Kinase (ATP:CDP) | ATP + CDP <=> ADP + CTP | cytoplasm | 2.7.4.6 | - | -
ribonucleoside-triphosphate reductase (CTP) | CTP + Reduced thioredoxin => dCTP + Water + Oxidized thioredoxin | cytoplasm | 1.17.4.2 | LALCM10_RS07195 | -
Ribonucleoside-Diphosphate Reductase (CDP) | CDP + Reduced thioredoxin => dCDP + Water + Oxidized thioredoxin | cytoplasm | 1.17.4.1 | LALCM10_RS05810 and LALCM10_RS05805 and LALCM10_RS05815 | -
Cytidylate Kinase (dCMP) | ATP + dCMP <=> ADP + dCDP | cytoplasm | 2.7.4.13, 2.7.4.14, 2.7.4.25 | LALCM10_RS01550 | -
Deoxyadenosine Kinase | ATP + 2-deoxyadenosine => ADP + dAMP(2-) + proton | cytoplasm | 2.7.1.145, 2.7.1.74, 2.7.1.76 | LALCM10_RS06790 and LALCM10_RS06790 | -
ATP:AMP Phosphotransferase Ec:2.7.4.11 | ATP + dAMP(2-) <=> ADP + dADP | cytoplasm | 2.7.4.11 | LALCM10_RS04205 | -
guanylate kinase (GMPdATP) | dATP + GMP <=> dADP + GDP | cytoplasm | 2.7.4.8 | LALCM10_RS00865 or LALCM10_RS04420 | -
Deoxyuridine Kinase (ATP:Deoxyuridine) | ATP + Deoxyuridine => ADP + dUMP + proton | cytoplasm | 2.7.1.145, 2.7.1.21 | LALCM10_RS02790 | -
Thymidylate Synthase | dUMP + 5,10-Methylenetetrahydrofolate => 7,8-Dihydrofolate + dTMP | cytoplasm | 2.1.1.45 | LALCM10_RS01495 | -
DTMP Kinase | ATP + dTMP => ADP + dTDP | cytoplasm | 2.7.4.12, 2.7.4.13, 2.7.4.9 | LALCM10_RS05765 | -
Nucleoside-Diphosphate Kinase (ATP:dTDP) | ATP + dTDP <=> ADP + dTTP | cytoplasm | 2.7.4.6 | - | -
Deoxyuridine Phosphorylase | Deoxyuridine + hydrogenphosphate <=> 2-Deoxy-D-ribose 1-phosphate + uracil | cytoplasm | 2.4.2.1, 2.4.2.2, 2.4.2.3, 2.4.2.4 | LALCM10_RS05350 or LALCM10_RS05355 | -
Guanosine ribohydrolase | Guanosine + Water => Guanine + D-ribose | cytoplasm | 3.2.2.1 | LALCM10_RS05460 or LALCM10_RS01765 or LALCM10_RS00305 | -
Inosine hydrolase | Water + Inosine => Hypoxanthine + D-ribose | cytoplasm | 3.2.2.8 | LALCM10_RS00305 or LALCM10_RS01765 or LALCM10_RS05460 | -
Nucleoside-Diphosphate Kinase (ATP:GDP) | ATP + GDP <=> ADP + GTP | cytoplasm | 2.7.4.6 | - | -
Nucleoside-Diphosphate Kinase (ATP:UDP) | ATP + UDP <=> ADP + UTP | cytoplasm | 2.7.4.6 | - | -
CTP Synthase (NH3) | ATP + Ammonium + UTP => ADP + CTP + 2 proton + hydrogenphosphate | cytoplasm | 6.3.4.2 | LALCM10_RS06365 | -
UTPcytidine 5-phosphotransferase | Cytidine + UTP => CMP + proton + UDP | cytoplasm | 2.7.1.48 | LALCM10_RS03765 | -
ribonucleoside-triphosphate reductase (UTP) | Reduced thioredoxin + UTP => dUTP + Water + Oxidized thioredoxin | cytoplasm | 1.17.4.2 | LALCM10_RS07195 | -
Purine-Nucleoside Phosphorylase (Adenosine) | Adenosine + hydrogenphosphate <=> Adenine + alpha-D-Ribose 1-phosphate | cytoplasm | 2.4.2.1 | LALCM10_RS05350 | -
adenine deaminase | Adenine + Water + proton => Hypoxanthine + Ammonium | cytoplasm | 3.5.4.2 | LALCM10_RS04905 or LALCM10_RS04900 | -
Purine-Nucleoside Phosphorylase (Xanthosine) | hydrogenphosphate + xanthosine <=> alpha-D-Ribose 1-phosphate + Xanthine | cytoplasm | 2.4.2.-, 2.4.2.1 | LALCM10_RS05350 | -
Ribonucleoside-Diphosphate Reductase (ADP) | ADP + Reduced thioredoxin => dADP + Water + Oxidized thioredoxin | cytoplasm | 1.17.4.1 | LALCM10_RS05815 and LALCM10_RS05805 and LALCM10_RS05810 | -
Ribonucleoside-Diphosphate Reductase (GDP) | GDP + Reduced thioredoxin => dGDP + Water + Oxidized thioredoxin | cytoplasm | 1.17.4.1 | LALCM10_RS05810 and LALCM10_RS05815 and LALCM10_RS05805 | -
Deoxyguanylate Kinase (dGMP:ATP) | ATP + dGMP <=> ADP + dGDP | cytoplasm | 2.7.4.12, 2.7.4.13, 2.7.4.8 | LALCM10_RS04420 or LALCM10_RS00865 | -
Ribonucleoside-Diphosphate Reductase (UDP) | Reduced thioredoxin + UDP => dUDP + Water + Oxidized thioredoxin | cytoplasm | 1.17.4.1 | LALCM10_RS05815 and LALCM10_RS05805 and LALCM10_RS05810 | -
ribonucleoside-triphosphate reductase (ATP) | ATP + Reduced thioredoxin => dATP + Water + Oxidized thioredoxin | cytoplasm | 1.17.4.2 | LALCM10_RS07195 | -
ribonucleoside-triphosphate reductase (GTP) | GTP + Reduced thioredoxin => dGTP + Water + Oxidized thioredoxin | cytoplasm | 1.17.4.2 | LALCM10_RS07195 | -
Nucleoside triphosphate tripolyhydrolase | dGTP + Water => Deoxyguanosine + triphosphate(5-) | cytoplasm | 3.1.5.1 | LALCM10_RS06350 | -
ATP:Deoxyguanosine 5-Phosphotransferase | ATP + Deoxyguanosine => ADP + dGMP + proton | cytoplasm | 2.7.1.113 | LALCM10_RS06790 and LALCM10_RS06790 | -
adenylate kinase (Inorganic triphosphate) | AMP + triphosphate(5-) <=> ADP + Diphosphate | cytoplasm | 2.7.4.3 | LALCM10_RS04205 | -
Thymidine Kinase (ATP:Thymidine) | ATP + Thymidine => ADP + dTMP + proton | cytoplasm | 2.7.1.145, 2.7.1.21 | LALCM10_RS02790 | -
UMP Kinase | ATP + UMP <=> ADP + UDP | cytoplasm | 2.7.4.14, 2.7.4.22, 2.7.4.4 | - | -
Xanthosine hydrolase | Water + xanthosine => D-ribose + Xanthine | cytoplasm | 3.2.2.8 | LALCM10_RS05460 or LALCM10_RS01765 or LALCM10_RS00305 | -
Adenylosuccinate Synthase | L-aspartate + GTP + IMP => N6-(1,2-Dicarboxyethyl)-AMP + GDP + 2 proton + hydrogenphosphate | cytoplasm | 6.3.4.4 | LALCM10_RS00065 | -
Guanylate Kinase (GMP:ATP) | ATP + GMP <=> ADP + GDP | cytoplasm | 2.7.4.8 | LALCM10_RS04420 or LALCM10_RS00865 | -
GMP Reductase | GMP + 2 proton + Nicotinamide adenine dinucleotide phosphate - reduced => IMP + Nicotinamide adenine dinucleotide phosphate + Ammonium | cytoplasm | 1.7.1.7 | LALCM10_RS07310 | -
IMP Dehydrogenase | Water + IMP + Nicotinamide adenine dinucleotide => proton + Nicotinamide adenine dinucleotide - reduced + Xanthosine 5-phosphate | cytoplasm | 1.1.1.205 | LALCM10_RS05420 | -
GMP Synthase | ATP + L-glutamine + Water + Xanthosine 5-phosphate => AMP + L-glutamate + GMP + 2 proton + Diphosphate | cytoplasm | 6.3.5.2 | LALCM10_RS06815 | -

Subsystem: Nucleotide interconversion